Nucleotide excision repair - Phlebotomus papatasi
KEGG pathway ppap03420
Organism: Phlebotomus papatasi (Eukaryotes > Animals > Insects > Diptera)
The steps and any description are KEGG's general ones. This genome's genes are matched to them by orthology.
Only part of this genome's gene assignments is listed here.
Class: Genetic Information Processing > Replication and repair

[Genes]
Cdk7 (129798763): cyclin-dependent kinase 7 [K02202; EC 2.7.11.22, 2.7.11.23]
DNApol-epsilon255 (129799930): DNA polymerase epsilon subunit 1 [K02324; EC 2.7.7.7]
DNApol-epsilon58 (129798196): DNA polymerase epsilon subunit 2 [K02325; EC 2.7.7.7]
Chrac-14 (129802518): DNA polymerase epsilon subunit 3 [K02326; EC 2.7.7.7]
PolD1 (129802081): DNA polymerase delta subunit 1 [K02327; EC 2.7.7.7]
PolD2 (129809851): DNA polymerase delta subunit 2 [K02328]
RpII215 (129801859): DNA-directed RNA polymerase II subunit RPB1 [K03006; EC 2.7.7.6]
Rpb10 (129801623): DNA-directed RNA polymerases I, II, and III subunit RPABC5 [K03007]
Rpb11 (129807896): DNA-directed RNA polymerase II subunit RPB11 [K03008]
Rpb12 (129803165): DNA-directed RNA polymerases I, II, and III subunit RPABC4 [K03009]
RpII140 (129798951): DNA-directed RNA polymerase II subunit RPB2 [K03010; EC 2.7.7.6]
RpII33 (129803810): DNA-directed RNA polymerase II subunit RPB3 [K03011]
Polr2D (129806903): DNA-directed RNA polymerase II subunit RPB4 [K03012]
Rpb5 (129809860): DNA-directed RNA polymerases I, II, and III subunit RPABC1 [K03013]
RpII18 (129800970): DNA-directed RNA polymerases I, II, and III subunit RPABC2 [K03014]
Rpb7 (129810302): DNA-directed RNA polymerase II subunit RPB7 [K03015]
Rpb8 (129802276): DNA-directed RNA polymerases I, II, and III subunit RPABC3 [K03016]
RpII15 (129805293): DNA-directed RNA polymerase II subunit RPB9 [K03017]
Tfb1 (129803600): transcription initiation factor TFIIH subunit 1 [K03141]
Ssl1 (129803235): transcription initiation factor TFIIH subunit 2 [K03142]
Tfb4 (129808075): transcription initiation factor TFIIH subunit 3 [K03143]
mrn (129803778): transcription initiation factor TFIIH subunit 4 [K03144]
PolE4 (129809231): DNA polymerase epsilon subunit 4 [K03506; EC 2.7.7.7]
Roc1a (129806647): E3 ubiquitin-protein ligase RBX1 [K03868; EC 2.3.2.32]
PCNA (129805562): proliferating cell nuclear antigen [K04802]
CycH (129804564): cyclin H [K06634]
RpA-70 (129799613): replication factor A1 [K07466]
Cul4 (129801475): cullin 4 [K10609]
pic (129805385): DNA damage-binding protein 1 [K10610]
RPA2 (129809447): replication factor A2 [K10739]
129806862: replication factor A3 [K10740]
DNAlig1 (129809170): DNA ligase 1 [K10747; EC 6.5.1.1, 6.5.1.6, 6.5.1.7]
Gnf1 (129799261): replication factor C subunit 1 [K10754]
RfC4 (129804393): replication factor C subunit 2 [K10755]
RfC38 (129807163): replication factor C subunit 3 [K10756]
RfC3 (129808071): replication factor C subunit 5 [K10756]
Xpc (129801463): xeroderma pigmentosum group C-complementing protein [K10838]
Rad23 (129808757): UV excision repair protein RAD23 [K10839]
Mat1 (129804016): CDK-activating kinase assembly factor MAT1 [K10842]
hay (129803597): DNA excision repair protein ERCC-3 [K10843; EC 5.6.2.4]
Xpd (129802829): DNA excision repair protein ERCC-2 [K10844; EC 5.6.2.3]
Tfb5 (129807738): TFIIH basal transcription factor complex TTD-A subunit [K10845]
mus201 (129805804): DNA excision repair protein ERCC-5 [K10846]
Xpac (129809582): DNA-repair protein complementing XP-A cells [K10847]
mei-9 (129803678): DNA excision repair protein ERCC-4 [K10848; EC 3.1.-.-]
Ercc1 (129805636): DNA excision repair protein ERCC-1 [K10849]
Polr2M (129810395): DNA-directed RNA polymerase II subunit GRINL1A [K21987]
